Nucleotide excision repair - Cellulomonas dongxiuzhuiae
KEGG pathway cdon03420
Organism: Cellulomonas dongxiuzhuiae (Prokaryotes > Bacteria > Actinomycetota > Cellulomonas)
Projected from a reference pathway through KEGG orthologs, so not all of it need apply to this organism.
Only part of this genome's gene assignments is listed here.
Class: Genetic Information Processing > Replication and repair

[Genes]
- polA (KKR89_09870): DNA polymerase I [K02335; EC 2.7.7.7]
- KKR89_12375: ATP-dependent DNA helicase UvrD2 [K03657; EC 5.6.2.4]
- KKR89_12395: DEAD/DEAH box helicase [K03657; EC 5.6.2.4]
- pcrA (KKR89_12625): DNA helicase PcrA [K03657; EC 5.6.2.4]
- KKR89_14130: ATP-dependent helicase [K03657; EC 5.6.2.4]
- uvrA (KKR89_09775): excinuclease ABC subunit UvrA [K03701]
- uvrB (KKR89_09810): excinuclease ABC subunit UvrB [K03702]
- uvrC (KKR89_09765): excinuclease ABC subunit UvrC [K03703]
- mfd (KKR89_04445): transcription-repair coupling factor [K03723; EC 5.6.2.4]
- KKR89_03600: DEAD/DEAH box helicase [K10843; EC 5.6.2.4]
